Pathway: Carbon fixation in photosynthetic organisms - Aquimarina sp. BL5
KEGG pathway aqb00710
Organism: Aquimarina sp. BL5 (Prokaryotes > Bacteria > Bacteroidota > Aquimarina)
Genes are placed on KEGG's reference pathway by orthology. The organism may not use every step.
Class: Metabolism > Energy metabolism

CAM (Crassulacean acid metabolism), dark (module M00168, complete in this genome)
1) Phosphoenolpyruvate + CO2 => Oxaloacetate. Orthophosphate + Oxaloacetate <=> H2O + Phosphoenolpyruvate + CO2 (R00345, EC 4.1.1.31). Catalysed by phosphoenolpyruvate carboxylase: D1818_03485.
2) Oxaloacetate => (S)-Malate. (S)-Malate + NAD+ <=> Oxaloacetate + NADH + H+ (R00342, EC 1.1.1.37). Catalysed by malate dehydrogenase: mdh (D1818_08855).

Reductive pentose phosphate cycle (Calvin cycle) (module M00165, partly present)
1) CO2 + D-Ribulose 1,5-bisphosphate => 3-Phospho-D-glycerate. Reaction R00024. No gene is listed for this step.
2) 3-Phospho-D-glycerate => 3-Phospho-D-glyceroyl phosphate. ATP + 3-Phospho-D-glycerate <=> ADP + 3-Phospho-D-glyceroyl phosphate (R01512, EC 2.7.2.3). Catalysed by phosphoglycerate kinase: D1818_14500.
3) 3-Phospho-D-glyceroyl phosphate => D-Glyceraldehyde 3-phosphate. D-Glyceraldehyde 3-phosphate + Orthophosphate + NAD+ <=> 3-Phospho-D-glyceroyl phosphate + NADH + H+ (R01061, EC 1.2.1.12). Catalysed by glyceraldehyde 3-phosphate dehydrogenase (phosphorylating): gap (D1818_01580), D1818_04590, gap (D1818_20680), gap (D1818_22995).
4) D-Glyceraldehyde 3-phosphate <=> Glycerone phosphate (R01015, EC 5.3.1.1). Catalysed by triosephosphate isomerase (TIM): D1818_20180.
5) D-Glyceraldehyde 3-phosphate + Glycerone phosphate => D-Fructose 1,6-bisphosphate. D-Fructose 1,6-bisphosphate <=> Glycerone phosphate + D-Glyceraldehyde 3-phosphate (R01068, EC 4.1.2.13). Catalysed by fructose-bisphosphate aldolase, class II: D1818_09430.
6) D-Fructose 1,6-bisphosphate => D-Fructose 6-phosphate. D-Fructose 1,6-bisphosphate + H2O <=> D-Fructose 6-phosphate + Orthophosphate (R00762, EC 3.1.3.11). Catalysed by fructose-1,6-bisphosphatase I: D1818_12710.
7) D-Fructose 6-phosphate + D-Glyceraldehyde 3-phosphate <=> D-Erythrose 4-phosphate + D-Xylulose 5-phosphate (R01067, EC 2.2.1.1). Catalysed by transketolase: D1818_22520, D1818_22525.
8) D-Erythrose 4-phosphate + Glycerone phosphate => Sedoheptulose 1,7-bisphosphate. Sedoheptulose 1,7-bisphosphate <=> Glycerone phosphate + D-Erythrose 4-phosphate (R01829, EC 4.1.2.13). Catalysed by fructose-bisphosphate aldolase, class II: D1818_09430.
9) From the product of step 7: D-Erythrose 4-phosphate + D-Fructose 6-phosphate => Sedoheptulose 7-phosphate + D-Glyceraldehyde 3-phosphate. Sedoheptulose 7-phosphate + D-Glyceraldehyde 3-phosphate <=> D-Erythrose 4-phosphate + D-Fructose 6-phosphate (R08575, EC 2.2.1.2). Catalysed by transaldolase: fsa (D1818_15055), fsa (D1818_23620).
10) From the product of step 8: Sedoheptulose 1,7-bisphosphate => Sedoheptulose 7-phosphate. Reaction R01845. No gene is listed for this step.
11) Sedoheptulose 7-phosphate + D-Glyceraldehyde 3-phosphate <=> D-Ribose 5-phosphate + D-Xylulose 5-phosphate (R01641, EC 2.2.1.1). Catalysed by transketolase: D1818_22520, D1818_22525.
12) D-Ribose 5-phosphate <=> D-Ribulose 5-phosphate (R01056, EC 5.3.1.6). Catalysed by ribose 5-phosphate isomerase B: rpiB (D1818_14630).
13) From the product of step 11: D-Xylulose 5-phosphate => D-Ribulose 5-phosphate. D-Ribulose 5-phosphate <=> D-Xylulose 5-phosphate (R01529, EC 5.1.3.1). Catalysed by ribulose-phosphate 3-epimerase: D1818_09530.
14) D-Ribulose 5-phosphate => D-Ribulose 1,5-bisphosphate. Reaction R01523. No gene is listed for this step.

Further reactions
* Oxaloacetate => Phosphoenolpyruvate. ATP + Oxaloacetate <=> ADP + Phosphoenolpyruvate + CO2 (R00341, EC 4.1.1.49). Catalysed by phosphoenolpyruvate carboxykinase (ATP): pckA (D1818_16240).
* (S)-Malate <=> Pyruvate + CO2. (S)-Malate + NADP+ <=> Pyruvate + CO2 + NADPH + H+ (R00216, EC 1.1.1.40). Catalysed by malate dehydrogenase (oxaloacetate-decarboxylating)(NADP+): D1818_11480.

Modules complete in this genome
* CAM (Crassulacean acid metabolism), dark (M00168)
